Iron-sulfur cluster biosynthesis in Diplodia corticola

Class: Cofactor biosynthesis. Proteins placed by automatic annotation (unreviewed entries).

Other members. Genes: BKCO1_800042 (A0A1J9S9I0)
